Target: Mvk
Organism: Mus musculus (translated from human by orthology)
Evidence: text mining, prediction, high-throughput screens or automatic expansion of pathway diagrams; not curated as such by hand
Identifier: Q9R008
Protein name: Mevalonate kinase

Text-mined or predicted regulation:
Srebf1 (Sterol regulatory element-binding protein 1) induces transcription of Mvk [ARACNe-GTEx, ENCODE-proximal, GEREDB, ReMap, DoRothEA confidence C; PMID 17550979]
Transcription factors without a cited paper, each regulates transcription of Mvk: Ascl1, Cebpz, Hnf4g, Irf3 [ReMap, DoRothEA confidence D]; Atf1, Nfya [HOCOMOCO, JASPAR, ReMap, DoRothEA confidence C]; Cebpa, Ctcf, E2f4, Egr1, Esr1, Fos, Runx1, Sox2, Stat1, Tfap2c, Vdr [PAZAR, DoRothEA confidence D]; Ets1 [ARACNe-GTEx, PAZAR, DoRothEA confidence D]; Hnf4a [PAZAR, ReMap, DoRothEA confidence B]; Nr2f6 [ARACNe-GTEx, ReMap, DoRothEA confidence C]; Rfx5 [JASPAR, ReMap, DoRothEA confidence C]; Sp1 [ENCODE-proximal]